# Cytoskeleton organisation > nuclear dynamics > nuclear shape determination > CRWN-interacting protein (KAKU4)

Organism: Cenchrus purpureus
Source: MapMan bin assignment (PLAZA 5.0)

Genes assigned to this bin (6):
- GWHGAORA058531
- GWHGAORA057228
- GWHGAORA063436
- GWHGAORA020995
- GWHGAORA015550
- GWHGAORA029237

Identifier: 20.4.3.2
Parent bin: Cytoskeleton organisation > nuclear dynamics > nuclear shape determination
